One subsystem of EMBL GEMs Parapedobacter indicus RK1, a genome-scale metabolic model of Parapedobacter indicus RK1: 4 reactions and 4 genes.
The model file names no subsystems; reactions are grouped by the subsystem or pathway that their identifiers have in BiGG, VMH, KEGG or MetaCyc, so a group may be only a fragment of its pathway.

- AMP + Inorganic triphosphate <=> ADP + Diphosphate in the cytosol. Adenylate kinase (Inorganic triphosphate) (EC 2.7.4.3), encoded by WP_090630082.1.
- CMP + H+ + H2O => Ammonium + UMP in the cytosol. CMP deaminase (EC 3.5.4.12), encoded by WP_090632423.1.
- ATP + Ammonium + UTP => ADP + CTP + 2 H+ + Phosphate in the cytosol. CTP synthase  NH3 (EC 6.3.4.2), encoded by WP_090631996.1.
- H+ + H2O + 5-Methylcytosine <=> Ammonium + Thymine in the cytosol. 5-Methylcytosine aminohydrolase (EC 3.5.4.1), encoded by WP_090628218.1.

Genes: WP_090630082.1, WP_090632423.1, WP_090631996.1, WP_090628218.1

Subsystem: Nucleotide Metabolism